Isopentenyl diphosphate biosynthesis via mevalonate pathway in Aspergillus hiratsukae

Class: Isoprenoid biosynthesis. Proteins placed by automatic annotation (unreviewed entries).

Sub-pathway: isopentenyl diphosphate from (R)-mevalonate
Step 1 of 3: mevalonate kinase (EC 2.7.1.36). Genes: CNMCM5793_009139 (A0A8H6PSK5)
  (R)-mevalonate + ATP = (R)-5-phosphomevalonate + ADP + H(+) [RHEA:17065]
Step 2 of 3: phosphomevalonate kinase (EC 2.7.4.2). Genes: CNMCM5793_007400 (A0A8H6P612)
  (R)-5-phosphomevalonate + ATP = (R)-5-diphosphomevalonate + ADP [RHEA:16341]
Step 3 of 3: diphosphomevalonate decarboxylase (EC 4.1.1.33). Genes: CNMCM5793_008283 (A0A8H6U9M5)
  (R)-5-diphosphomevalonate + ATP = isopentenyl diphosphate + ADP + CO2 + phosphate [RHEA:23732]

Not placed at a step:
Other members. Genes: CNMCM5793_006664 (A0A8H6V0P5)
